AGORA2 Pseudoalteromonas arctica MelAa3: Pyrimidine catabolism
Organism: Pseudoalteromonas arctica MelAa3
8 reactions and 5 genes.
Reactions are grouped by the subsystem they have in other AGORA2 strains.

reaction | equation | compartment | EC | gene rule | PMID
5-Nucleotidase (dUMP) | dUMP + H2O -> Deoxyuridine + phosphate | cytoplasm | 3.1.3.5, 3.1.3.89 | CXF75_RS18355 or CXF75_RS08775 or CXF75_RS09495 | -
5-Nucleotidase (UMP) | H2O + UMP -> phosphate + Uridine | cytoplasm | 3.1.3.5 | CXF75_RS08775 or CXF75_RS18355 | -
Pyrimidine-Nucleoside Phosphorylase (Uracil) | phosphate + Uridine <-> alpha-D-Ribose 1-phosphate + uracil | cytoplasm | 2.4.2.2, 2.4.2.3 | CXF75_RS18485 | -
5-Nucleotidase (dCMP) | dCMP + H2O -> Deoxycytidine + phosphate | cytoplasm | 3.1.3.5, 3.1.3.89 | CXF75_RS18355 or CXF75_RS08775 | -
Deoxycytidine Deaminase | Deoxycytidine + H2O + H+ -> Deoxyuridine + Ammonium | cytoplasm | 3.5.4.5 | CXF75_RS18490 | -
5-Nucleotidase (CMP) | CMP + H2O -> Cytidine + phosphate | cytoplasm | 3.1.3.5, 3.1.3.91 | CXF75_RS08775 or CXF75_RS18355 | -
Cytidine Deaminase | Cytidine + H2O + H+ -> Ammonium + Uridine | cytoplasm | 3.5.4.5 | CXF75_RS18490 | -
5-Nucleotidase (dTMP) | dTMP + H2O -> phosphate + Thymidine | cytoplasm | 3.1.3.35, 3.1.3.5, 3.1.3.89 | CXF75_RS18355 or CXF75_RS08775 | -